Cell cycle organisation > DNA replication > elongation > single-stranded-DNA binding RPA complex > component RPA1
Saccharum spontaneum, MapMan bin assignment (PLAZA 5.0)

Identifier: 13.2.3.5.1
Parent bin: Cell cycle organisation > DNA replication > elongation > single-stranded-DNA binding RPA complex

Genes assigned to this bin (10):
- Sspon.01G0006260-1A
- Sspon.07G0027440-1B
- Sspon.04G0002350-1A
- Sspon.07G0015660-2B
- Sspon.07G0015660-4D
- Sspon.01G0006260-3D
- Sspon.01G0006260-1P
- Sspon.07G0015660-3C
- Sspon.01G0006260-2P
- Sspon.07G0027450-1B
